# Sesquiterpenoid and triterpenoid biosynthesis - Tripterygium wilfordii (thunder duke vine)
KEGG pathway twl00909
Organism: Tripterygium wilfordii (thunder duke vine) (Eukaryotes > Plants > Eudicots > Bittersweet family)
The steps and any description are KEGG's general ones. This genome's genes are matched to them by orthology.
Class: Metabolism > Metabolism of terpenoids and polyketides

Sesquiterpenoids (C15 terpenoids) are a group of terpenoids consisting of three isoprene units. They are derive from farnesyl diphosphate (FPP) and can be cyclized to produce various skeletal structures. Sesquiterpenoid biosynthesis begins with the loss of diphosphate from FPP under the action of sesquiterpene synthesis enzymes, generating an allylic cation that is highly susceptible to intramolecular attacks. Cyclization of the farnesyl cation may take place onto either of the remaining double bonds with the result that 6-, 10-, or 11-membered rings may be formed. Many sesquiterpenoids have been isolated from plants, fungi, marine organisms, and Streptomyces species. This map shows a few examples of acyclic and cyclic sesquiterpenoids.

Reactions
trans,trans-Farnesyl diphosphate => Presqualene diphosphate. 2 trans,trans-Farnesyl diphosphate <=> Diphosphate + Presqualene diphosphate (R00702, EC 2.5.1.21). Catalysed by farnesyl-diphosphate farnesyltransferase: 120002694, 120014357.
Presqualene diphosphate => Squalene. Presqualene diphosphate + NADPH + H+ <=> Diphosphate + Squalene + NADP+ (R02872, EC 2.5.1.21). Catalysed by farnesyl-diphosphate farnesyltransferase: 120002694, 120014357.
Squalene => (S)-2,3-Epoxysqualene. Squalene + Oxygen + [Reduced NADPH---hemoprotein reductase] <=> (S)-2,3-Epoxysqualene + [Oxidized NADPH---hemoprotein reductase] + H2O (R02874, EC 1.14.14.17). Catalysed by squalene monooxygenase: 119982210, 119983278, 119983769, 119986340, 120009540, 120011244.
(S)-2,3-Epoxysqualene <=> Lupeol (R06466, EC 5.4.99.41). Catalysed by lupeol synthase: 120001583.
(S)-2,3-Epoxysqualene <=> beta-Amyrin (R06469, EC 5.4.99.39). Catalysed by beta-amyrin synthase: 119986645, 119991856, 119996392, 119998230, 120005806, 120007835, 120010185, 120010891, 120014597, 120016340.
trans,trans-Farnesyl diphosphate => (-)-Germacrene D. trans,trans-Farnesyl diphosphate <=> (-)-Germacrene D + Diphosphate (R07648, EC 4.2.3.75). Catalysed by (-)-germacrene D synthase: 119985450, 119988676, 119990402, 120002543, 120002686, 120002687, 120003135, 120003763, 120004609, 120011814, 120012671.
trans,trans-Farnesyl diphosphate => Humulene. trans,trans-Farnesyl diphosphate <=> Humulene + Diphosphate (R08373, EC 4.2.3.104). Catalysed by alpha-humulene/beta-caryophyllene synthase: 119985452, 119988733, 120010736.
trans,trans-Farnesyl diphosphate => Nerolidol. trans,trans-Farnesyl diphosphate + H2O <=> Nerolidol + Diphosphate (R08374, EC 4.2.3.48). Catalysed by (3S,6E)-nerolidol synthase: 119990104, 119990105.
trans,trans-Farnesyl diphosphate => beta-Caryophyllene. trans,trans-Farnesyl diphosphate <=> beta-Caryophyllene + Diphosphate (R08541, EC 4.2.3.57). Catalysed by alpha-humulene/beta-caryophyllene synthase: 119985452, 119988733, 120010736.
trans,trans-Farnesyl diphosphate => alpha-Farnesene. trans,trans-Farnesyl diphosphate <=> alpha-Farnesene + Diphosphate (R08696, EC 4.2.3.46). Catalysed by alpha-farnesene synthase: 120005010.
(2E,6E)-Farnesol => 2-trans,6-trans-Farnesal. (2E,6E)-Farnesol + NAD+ <=> 2-trans,6-trans-Farnesal + NADH + H+ (R10412, EC 1.1.1.354). Catalysed by NAD+-dependent farnesol dehydrogenase: 120009004.

Compounds on the reference map, across all species
trans,trans-Farnesyl diphosphate; Squalene; (S)-2,3-Epoxysqualene; (2E,6E)-Farnesol; Pentalenene; Trichodiene; Aristolochene; (2Z,6E)-Farnesol; Presqualene diphosphate; 2-trans,6-trans-Farnesal; PR-toxin; Nivalenol; Tetrahymanol; Diplopterol; Diploptene; delta-Cadinene; Gossypol; alpha-Amyrin; beta-Amyrin; Lupeol; Taraxerol; Costunolide; Capsidiol; beta-Caryophyllene; alpha-Farnesene; beta-Farnesene; Germacrene B; Humulene; Longifolene; Nerolidol; beta-Selinene; Solavetivone; Vetispiradiene; Amorpha-4,11-diene; (+)-Germacrene A; (-)-Germacrene D; (1E,4S,5E,7R)-Germacra-1(10),5-dien-11-ol; (+)-epi-Isozizaene; Geosmin; (S)-beta-Bisabolene; gamma-Bisabolene; gamma-Humulene; (+)-Valencene; (5S)-Albaflavenol; Albaflavenone; (5R)-Albaflavenol; 8-epi-Cedrol; Germacra-1(10),4,11(13)-trien-12-ol; Germacrene A acid; 5-Epiaristolochene; Solavetivol; 24-Hydroxy-beta-amyrin; (+)-alpha-Santalene; (+)-alpha-Barbatene; (+)-delta-Selinene; (3R,6E)-Nerolidol; Germacrene C; (E)-gamma-Bisabolene; (E)-alpha-Bisabolene; (S)-beta-Macrocarpene; cis-Muurola-3,5-diene; Patchoulol; Isomultiflorenol; Cucurbitadienol; Protostadienol; Arabidiol; Dammarenediol-II; Thalianol; Germanicol; Dammara-20,24-diene; Camelliol C; Lupan-3beta,20-diol; (+)-beta-Chamigrene; Parkeol; Pentalen-13-al; (+)-beta-Caryophyllene; (+)-Caryolan-1-ol; 7-epi-alpha-Selinene; 5-epi-alpha-Selinene; Avermitilol; Achilleol B; alpha-seco-Amyrin; Marneral; beta-seco-Amyrin; Tirucalla-7,24-dien-3beta-ol; Baruol; (E)-2-epi-beta-Caryophyllene; (+)-epi-alpha-Bisabolol; (+)-Thujopsene

Related pathways
Steroid biosynthesis; Terpenoid backbone biosynthesis
